GMP biosynthesis in Mucilaginibacter gilvus

Class: Purine metabolism. Proteins placed by automatic annotation (unreviewed entries).

Sub-pathway: GMP from XMP (L-Gln route)
Step 1 of 1: GMP synthase (glutamine-hydrolyzing) (EC 6.3.5.2). Genes: guaA (EPL05_01480, A0A444MUC4)
  XMP + L-glutamine + ATP + H2O = GMP + L-glutamate + AMP + diphosphate + 2 H(+) [RHEA:11680]
